Organism: Streptomyces pacificus. Proteins placed by automatic annotation (unreviewed entries).

Other members. Genes: SCWH03_37580 (A0A6A0AX49), hpnD (SCWH03_43560, A0A6A0AYW2)

Pathway: phytoene biosynthesis (carotenoid biosynthesis) in Streptomyces pacificus.
